L-threonine degradation I in Chrysoparadoxa australica
Subsystem of phaeogem Chrysoparadoxa australica, a genome-scale metabolic model of Chrysoparadoxa australica. It holds 3 reactions and 5 genes.

1. ATP:acetate phosphotransferase (PROPKIN-RXN)
   propanoate + ATP ⇌ propanoyl phosphate + ADP  (cytosol)
   Genes: (C_australica_Contig_3010_2_1 and C_australica_Contig_5778_1_1) or (C_australica_Contig_183_17_1)

2. RXN-15121
   (2Z)-2-aminobut-2-enoate → 2-iminobutanoate  (cytosol)

3. RXN-15123
   2-iminobutanoate + H2O + H+ → 2-oxobutanoate + ammonium  (cytosol)
   Genes: (C_australica_Contig_1409_3_4) or (C_australica_Contig_13076_1_1)